Pathway: beta-Lactam resistance - Treponema parvum
KEGG pathway tpav01501
Organism: Treponema parvum (Prokaryotes > Bacteria > Spirochaetota > Treponema)
Derived from the reference map by orthology, which does not show that the pathway is active here.
Class: Human Diseases > Drug resistance: antimicrobial

[Interactions and regulation (reference wiring, genes placed by orthology)]
  beta-Lactam antibiotics inhibits HRQ91_07130 [mrcA], mrdA, HRQ91_03200 [ftsI] and the complex of HRQ91_10970 [acrA]/HRQ91_00905 [acrA] + HRQ91_00910 [tolC]/HRQ91_10975 [oprM].
  beta-Lactam antibiotics indirectly activates HRQ91_03305 [oppB].
  HRQ91_03305 [oppB] indirectly activates HRQ91_07960 [nagZ] group (HRQ91_07960 [nagZ], HRQ91_09065 [nagZ], HRQ91_00555 [nagZ], HRQ91_03615 [nagZ], HRQ91_04870 [nagZ]).

[Genes]
  HRQ91_07960: glycoside hydrolase family 3 protein [K01207; EC 3.2.1.52]
  HRQ91_09065: glycoside hydrolase family 3 protein [K01207; EC 3.2.1.52]
  HRQ91_00555: glycoside hydrolase family 3 protein [K01207; EC 3.2.1.52]
  HRQ91_03615: glycoside hydrolase family 3 protein [K01207; EC 3.2.1.52]
  HRQ91_04870: glycoside hydrolase family 3 protein [K01207; EC 3.2.1.52]
  HRQ91_03305: ABC transporter permease subunit [K15581]
  HRQ91_10970: efflux RND transporter periplasmic adaptor subunit [K03585]
  HRQ91_00905: efflux RND transporter periplasmic adaptor subunit [K03585]
  HRQ91_10975: TolC family protein [K18139]
  HRQ91_00910: TolC family protein [K12340]
  HRQ91_07130: PBP1A family penicillin-binding protein [K05366; EC 2.4.99.28, 3.4.16.4]
  mrdA (HRQ91_05410): penicillin-binding protein 2 [K05515; EC 3.4.16.4]
  HRQ91_03200: transpeptidase family protein [K03587; EC 3.4.16.4]
